Galactose metabolism in Mycolicibacterium chubuense

Class: Carbohydrate metabolism. Proteins placed by automatic annotation (unreviewed entries).

Member: UDP-glucose 4-epimerase (EC 5.1.3.2). Genes: galE_1 (MCHUDSM44219_00286, A0A0J6WSM1)
  UDP-alpha-D-glucose = UDP-alpha-D-galactose [RHEA:22168]
